One subsystem of AGORA2 Paeniclostridium sordellii W10, a genome-scale metabolic model of Paeniclostridium sordellii W10, version 2.01: 18 reactions and 21 genes.
Reactions are grouped by the subsystem they have in other AGORA2 strains.

1. aldehyde dehydrogenase (aminoacetaldehyde, nad[c]), EC 1.2.1.3
   Aminoacetaldehyde + H2O + NAD+ ⇌ Glycine + 2 H+ + NADH  (cytoplasm)
   Genes: Paeniclostridium_sordellii_W10__.RAST.CDS.951
   MetaNetX MNXR27865

2. acetaldehyde dehydrogenase (acetylating), EC 1.2.1.10
   Acetaldehyde + CoA + NAD+ ⇌ Acetyl-CoA + H+ + NADH  (cytoplasm)
   Genes: Paeniclostridium_sordellii_W10__.RAST.CDS.3150
   MetaNetX MNXR353

3. Acetyl-CoA:carbon-dioxide ligase (ADP-forming), EC 6.4.1.2
   Acetyl-CoA + Carboxybiotin-carboxyl-carrier protein → Holocarboxylase (biotin covalent bound to Lys residue of apoC) + Malonyl-CoA  (cytoplasm)
   Genes: (Paeniclostridium_sordellii_W10__.RAST.CDS.2206 or Paeniclostridium_sordellii_W10__.RAST.CDS.466) and (Paeniclostridium_sordellii_W10__.RAST.CDS.2207 or Paeniclostridium_sordellii_W10__.RAST.CDS.466)
   MetaNetX MNXR48676

4. Pyruvate-flavodoxin oxidoreductase (EC 1.2.7.-), EC 1.2.7.1
   Acetyl-CoA + CO2 + Reduced ferredoxin ⇌ CoA + Oxidized ferredoxin + H+ + Pyruvate  (cytoplasm)
   Genes: Paeniclostridium_sordellii_W10__.RAST.CDS.2546 or Paeniclostridium_sordellii_W10__.RAST.CDS.1246
   MetaNetX MNXR84837

5. D-Lactate Dehydrogenase, EC 1.1.1.28
   D-lactate + NAD+ ⇌ H+ + NADH + Pyruvate  (cytoplasm)
   Genes: Paeniclostridium_sordellii_W10__.RAST.CDS.3163
   Rhea 16372; KEGG R00704; MetaNetX MNXR101037

6. pyruvate formate lyase, EC 2.3.1.54
   CoA + Pyruvate → Acetyl-CoA + Formate  (cytoplasm)
   Genes: Paeniclostridium_sordellii_W10__.RAST.CDS.554 or Paeniclostridium_sordellii_W10__.RAST.CDS.3248 or Paeniclostridium_sordellii_W10__.RAST.CDS.1381 or Paeniclostridium_sordellii_W10__.RAST.CDS.3247 or Paeniclostridium_sordellii_W10__.RAST.CDS.1380
   MetaNetX MNXR4175

7. phosphotransacetylase, EC 2.3.1.8
   Acetyl-CoA + phosphate ⇌ Acetyl phosphate + CoA  (cytoplasm)
   MetaNetX MNXR4502

8. acetate kinase, EC 2.7.2.1
   Acetate + ATP ⇌ Acetyl phosphate + ADP  (cytoplasm)
   Genes: Paeniclostridium_sordellii_W10__.RAST.CDS.2631
   MetaNetX MNXR390

9. alcohol dehydrogenase (glycerol), EC 1.1.1.1
   D-Glyceraldehyde + H+ + NADH ⇌ Glycerol + NAD+  (cytoplasm)
   Genes: Paeniclostridium_sordellii_W10__.RAST.CDS.1919 or Paeniclostridium_sordellii_W10__.RAST.CDS.3150
   MetaNetX MNXR68334

10. alcohol dehydrogenase (butanol), EC 1.1.1.-
   butanol + NAD+ ⇌ Butanal + H+ + NADH  (cytoplasm)
   Genes: Paeniclostridium_sordellii_W10__.RAST.CDS.192 and unknown gene
   MetaNetX MNXR15352

11. D-Lactate dehydrogenase irreversible, EC 1.1.2.4, 1.1.2.5
   2 Ferricytochrome c + D-lactate → 2 Ferrocytochrome C + 2 H+ + Pyruvate  (cytoplasm)
   Genes: Paeniclostridium_sordellii_W10__.RAST.CDS.3163
   MetaNetX MNXR68632

12. D-lactate dehydrogenase, EC 1.1.2.4
   D-lactate + Ubiquinone-8 → Pyruvate + Ubiquinol-8  (cytoplasm)
   Genes: Paeniclostridium_sordellii_W10__.RAST.CDS.3163
   MetaNetX MNXR69308

13. L-Lactate dehydrogenase, irreversible
   2 Ferricytochrome c + L-lactate → 2 Ferrocytochrome C + 2 H+ + Pyruvate  (cytoplasm)
   Genes: Paeniclostridium_sordellii_W10__.RAST.CDS.2927 or Paeniclostridium_sordellii_W10__.RAST.CDS.2083

14. L-Lactate dehydrogenase (ubiquinone), EC 1.1.2.3
   L-lactate + Ubiquinone-8 → Pyruvate + Ubiquinol-8  (cytoplasm)
   Genes: Paeniclostridium_sordellii_W10__.RAST.CDS.2927 or Paeniclostridium_sordellii_W10__.RAST.CDS.2083
   MetaNetX MNXR55668

15. L-Lactate dehydrogenase (menaquinone), EC 1.1.2.3
   L-lactate + Menaquinone 8 → Menaquinol 8 + Pyruvate  (cytoplasm)
   Genes: Paeniclostridium_sordellii_W10__.RAST.CDS.2927 or Paeniclostridium_sordellii_W10__.RAST.CDS.2083
   MetaNetX MNXR69304

16. Malic Enzyme (NADP), EC 1.1.1.40
   L-malate + NADP+ → CO2 + NADPH + Pyruvate  (cytoplasm)
   Genes: Paeniclostridium_sordellii_W10__.RAST.CDS.1509
   Rhea 18256; KEGG R00216; MetaNetX MNXR101443

17. Methylglyoxal Synthase, EC 4.2.3.3
   Dihydroxyacetone phosphate → methylglyoxal + phosphate  (cytoplasm)
   Genes: Paeniclostridium_sordellii_W10__.RAST.CDS.1220
   Rhea 17940; KEGG R01016; MetaNetX MNXR101551

18. Lactoylglutathione Lyase, EC 4.4.1.5
   Reduced glutathione + methylglyoxal → (R)-S-lactoylglutathionate(1-)  (cytoplasm)
   Genes: Paeniclostridium_sordellii_W10__.RAST.CDS.105
   Rhea 19072; KEGG R02530; MetaNetX MNXR100355

Genes: Paeniclostridium_sordellii_W10__.RAST.CDS.951, Paeniclostridium_sordellii_W10__.RAST.CDS.3150, Paeniclostridium_sordellii_W10__.RAST.CDS.2206, Paeniclostridium_sordellii_W10__.RAST.CDS.466, Paeniclostridium_sordellii_W10__.RAST.CDS.2207, Paeniclostridium_sordellii_W10__.RAST.CDS.2631, Paeniclostridium_sordellii_W10__.RAST.CDS.1919, Paeniclostridium_sordellii_W10__.RAST.CDS.192, Paeniclostridium_sordellii_W10__.RAST.CDS.3163, Paeniclostridium_sordellii_W10__.RAST.CDS.105, Paeniclostridium_sordellii_W10__.RAST.CDS.2927, Paeniclostridium_sordellii_W10__.RAST.CDS.2083, Paeniclostridium_sordellii_W10__.RAST.CDS.1509, Paeniclostridium_sordellii_W10__.RAST.CDS.1220, Paeniclostridium_sordellii_W10__.RAST.CDS.554, Paeniclostridium_sordellii_W10__.RAST.CDS.3248, Paeniclostridium_sordellii_W10__.RAST.CDS.1381, Paeniclostridium_sordellii_W10__.RAST.CDS.3247, Paeniclostridium_sordellii_W10__.RAST.CDS.1380, Paeniclostridium_sordellii_W10__.RAST.CDS.2546, Paeniclostridium_sordellii_W10__.RAST.CDS.1246

Subsystem: Pyruvate metabolism